Riboflavin/FAD biosynthesis in Changpingibacter yushuensis JY-X040

Genome GCF_014041995.1 (Actinomycetota); 3 of 12 orthologous groups present.

- ArfB, 2-amino-5-formylamino-6-ribosylaminopyrimidin-4-one 5'-monophosphate deformylase (COG1402; EC 3.5.1.102): H2O17_RS09375 (WP_262486065.1, 268 aa)
  2-amino-5-formylamino-6-(5-phospho-D-ribosylamino)pyrimidin-4(3H)-one + H2O = 2,5-diamino-6-(1-D-ribosylamino)pyrimidin-4(3H)-one 5'-phosphate + formate + H(+)
- RibC, Riboflavin synthase (COG0307; EC 2.5.1.9): H2O17_RS01805 (WP_182050071.1, 205 aa)
  2 6,7-dimethyl-8-(1-D-ribityl)lumazine + H(+) = 5-amino-6-(D-ribitylamino)uracil + riboflavin
- RibF1, FAD synthase (COG0196; EC 2.7.7.2): H2O17_RS08055 (WP_182049220.1, 330 aa)
  FMN + ATP + H(+) = FAD + diphosphate
Not found in this genome: ribA (COG0807), gch3 (COG2429), RibD1 (COG0117), RibD2 (COG1985), RibB (COG0108), RibE (COG0054), RibCA (COG1731), RifK (COG1339), RibL (COG0615)
